Organism: Brassica rapa ssp. Pekinensis
Source: ChinesecabbageCyc enzyme list, placed on PMN pathways by enzyme name (computationally predicted pathway/genome database)

Steps:
1. feruloyl-CoA + 16-hydroxypalmitate => coenzyme A + 16-feruloyloxypalmitate (EC 2.3.1.188)
   enzyme: omega-hydroxypalmitate O-feruloyl transferase, encoded by BRAA03G058070.3.5C, BRAA04G014520.3.5C, BRAA04G029240.3.5C, BRAA05G014860.3.5C, BRAA10G001910.3.5C, BRAA06G018820.3.5C, BRAA06G028180.3.5C, BRAA07G003760.3.5C, BRAA07G003780.3.5C, BRAA07G021130.3.5C, BRAA07G032630.3.5C, BRAA02G017140.3.5C

Genes (12): BRAA03G058070.3.5C, BRAA04G014520.3.5C, BRAA04G029240.3.5C, BRAA05G014860.3.5C, BRAA10G001910.3.5C, BRAA06G018820.3.5C, BRAA06G028180.3.5C, BRAA07G003760.3.5C, BRAA07G003780.3.5C, BRAA07G021130.3.5C, BRAA07G032630.3.5C, BRAA02G017140.3.5C

Pathway name: esterified suberin biosynthesis

Identifier: PWY-7120
Pathway class: Metabolic Clusters; Plant Cell Structures
Linked pathways: 16-hydroxypalmitate -> suberin monomers biosynthesis
Evidence in the reference record: experimental
References: PMID 19759341, 19846769, 17259262

Summary (from the reference record of this pathway):
Suberin is a polymeric plant cell wall constituent mainly found in the epidermal tissues of underground plant parts. Suberin consists of two domains, a polyaromatic and a polyaliphatic domain. The polyaromatics are predominately located within the primary cell wall, and the polyaliphatics are located between the primary cell wall and the plasmalemma. The two domains are supposed to be cross-linked. Esterification of the different aliphatic monomers to the aromatic components and glycerol may be an important means of achieving the cross-linking that is required to form a protective hydrophobic polymeric matrix [PMID 19846769].
